One subsystem of AGORA2 Klebsiella oxytoca ERR2221335, a genome-scale metabolic model of Klebsiella oxytoca ERR2221335, version 2.01: 15 reactions and 9 genes.
Reactions are grouped by the subsystem they have in other AGORA2 strains.

1. 1-deoxy-D-xylulose 5-phosphate synthase, EC 4.1.3.37
   Glyceraldehyde 3-phosphate + H+ + Pyruvate → CO2 + 1-deoxy-D-xylulose 5-phosphate  (cytoplasm)
   Genes: ERR2221335.contigs.RAST.CDS.4515

2. 1-deoxy-D-xylulose reductoisomerase, reversible, EC 1.1.1.267
   1-deoxy-D-xylulose 5-phosphate + H+ + NADPH ⇌ 2-C-methyl-D-erythritol 4-phosphate + NADP+  (cytoplasm)
   Genes: ERR2221335.contigs.RAST.CDS.2016

3. 2-C-methyl-D-erythritol 4-phosphate cytidylyltransferase, EC 2.7.7.60
   2-C-methyl-D-erythritol 4-phosphate + CTP + H+ → 4-(cytidine 5-diphospho)-2-C-methyl-D-erythritol + Diphosphate  (cytoplasm)
   Genes: ERR2221335.contigs.RAST.CDS.3739

4. 4-(cytidine 5-diphospho)-2-C-methyl-D-erythritol kinase, EC 2.7.1.148
   4-(cytidine 5-diphospho)-2-C-methyl-D-erythritol + ATP → 2-phospho-4-(cytidine 5-diphospho)-2-C-methyl-D-erythritol + ADP + H+  (cytoplasm)
   Genes: ERR2221335.contigs.RAST.CDS.4035

5. 2-C-methyl-D-erythritol 2,4-cyclodiphosphate synthase, EC 4.6.1.12
   2-phospho-4-(cytidine 5-diphospho)-2-C-methyl-D-erythritol → 2-C-methyl-D-erythritol 2,4-cyclodiphosphate + CMP  (cytoplasm)
   Genes: ERR2221335.contigs.RAST.CDS.3740

6. 2C-methyl-D-erythritol 2,4 cyclodiphosphate dehydratase, EC 1.17.7.1
   2-C-methyl-D-erythritol 2,4-cyclodiphosphate + NADH → 1-hydroxy-2-methyl-2-(E)-butenyl 4-diphosphate + H2O + NAD+  (cytoplasm)
   Genes: ERR2221335.contigs.RAST.CDS.3162

7. 1-hydroxy-2-methyl-2-(E)-butenyl 4-diphosphate reductase (dmpp), EC 1.17.1.2
   1-hydroxy-2-methyl-2-(E)-butenyl 4-diphosphate + H+ + NADH → Dimethylallyl diphosphate + H2O + NAD+  (cytoplasm)
   Genes: ERR2221335.contigs.RAST.CDS.126

8. 4-hydroxy-3-methylbut-2-enyl diphosphate reductase (NADP), reversible, EC 1.17.1.2
   1-hydroxy-2-methyl-2-(E)-butenyl 4-diphosphate + H+ + NADPH ⇌ Dimethylallyl diphosphate + H2O + NADP+  (cytoplasm)
   Genes: ERR2221335.contigs.RAST.CDS.126

9. 1-hydroxy-2-methyl-2-(E)-butenyl 4-diphosphate reductase (ipdp), EC 1.17.1.2
   1-hydroxy-2-methyl-2-(E)-butenyl 4-diphosphate + H+ + NADH → H2O + Isopentenyl diphosphate + NAD+  (cytoplasm)
   Genes: ERR2221335.contigs.RAST.CDS.126

10. geranylgeranyltranstransferase, EC 2.5.1.81
   2-trans,6-trans,10-trans-geranylgeranyl diphosphate(3-) + Isopentenyl diphosphate → all-trans-Pentaprenyl diphosphate + Diphosphate  (cytoplasm)
   Genes: ERR2221335.contigs.RAST.CDS.2556

11. trans-pentaprenyltranstransferase, EC 2.5.1.90
   Isopentenyl diphosphate + all-trans-Pentaprenyl diphosphate → all-trans-Hexaprenyl diphosphate + Diphosphate  (cytoplasm)
   Genes: ERR2221335.contigs.RAST.CDS.2556

12. trans-hexaprenyltranstransferase, EC 2.5.1.30
   all-trans-Hexaprenyl diphosphate + Isopentenyl diphosphate → all-trans-Heptaprenyl diphosphate + Diphosphate  (cytoplasm)
   Genes: ERR2221335.contigs.RAST.CDS.2556

13. all-trans-Heptaprenyltransferase, EC 2.5.1.90
   all-trans-Heptaprenyl diphosphate + Isopentenyl diphosphate → all-trans-Octaprenyl diphosphate + Diphosphate  (cytoplasm)
   Genes: ERR2221335.contigs.RAST.CDS.2556

14. isopentenyl-diphosphateNAD(P)+ oxidoreductase, EC 1.17.1.2
   1-hydroxy-2-methyl-2-(E)-butenyl 4-diphosphate + H+ + NADPH → H2O + Isopentenyl diphosphate + NADP+  (cytoplasm)
   Genes: ERR2221335.contigs.RAST.CDS.126

15. solanesyl-diphosphate:4-hydroxybenzoate nonaprenyltransferase
   4-hydroxybenzoate + all-trans-Nonaprenyl diphosphate; solanesyl diphosphate ⇌ Nonaprenyl-4-hydroxybenzoate + Diphosphate  (cytoplasm)
   Genes: ERR2221335.contigs.RAST.CDS.3057

Genes: ERR2221335.contigs.RAST.CDS.4035, ERR2221335.contigs.RAST.CDS.126, ERR2221335.contigs.RAST.CDS.2016, ERR2221335.contigs.RAST.CDS.4515, ERR2221335.contigs.RAST.CDS.2556, ERR2221335.contigs.RAST.CDS.3162, ERR2221335.contigs.RAST.CDS.3740, ERR2221335.contigs.RAST.CDS.3739, ERR2221335.contigs.RAST.CDS.3057

Subsystem: Terpenoid backbone biosynthesis